# Base excision repair - Syntrophobacter fumaroxidans
KEGG pathway sfu03410
Organism: Syntrophobacter fumaroxidans (Prokaryotes > Bacteria > Thermodesulfobacteriota > Syntrophobacter)
The steps and any description are KEGG's general ones. This genome's genes are matched to them by orthology.
Class: Genetic Information Processing > Replication and repair

## Genes
- Sfum_2331: Exodeoxyribonuclease III [K01142; EC 3.1.11.2]
- Sfum_0659: Endonuclease IV [K01151; EC 3.1.21.2]
- Sfum_1428: DNA ligase, NAD-dependent [K01972; EC 6.5.1.2]
- Sfum_1612: DNA polymerase I [K02335; EC 2.7.7.7]
- Sfum_2733: A/G-specific DNA-adenine glycosylase [K03575; EC 3.2.2.31]
- Sfum_3872: single-stranded-DNA-specific exonuclease [K07462; EC 3.1.-.-]
- Sfum_1062: endonuclease III / DNA-(apurinic or apyrimidinic site) lyase [K10773; EC 3.2.2.-, 4.2.99.18]
- Sfum_0466: phage SPO1 DNA polymerase-related protein [K21929; EC 3.2.2.27]
- Sfum_1040: Uracil-DNA glycosylase superfamily [K21929; EC 3.2.2.27]
